L-threonine biosynthesis in Conidiobolus coronatus NRRL 28638

Class: Amino-acid biosynthesis. Proteins placed by automatic annotation (unreviewed entries).

Sub-pathway: L-threonine from L-aspartate
Step 3 of 5: homoserine dehydrogenase (EC 1.1.1.3). Genes: CONCODRAFT_80201 (A0A137NWZ1)
  L-homoserine + NADP(+) = L-aspartate 4-semialdehyde + NADPH + H(+) [RHEA:15761]
Step 4 of 5: homoserine kinase (EC 2.7.1.39). Genes: CONCODRAFT_41606 (A0A137P162)
  L-homoserine + ATP = O-phospho-L-homoserine + ADP + H(+) [RHEA:13985]

Not placed at a step:
Other members. Genes: CONCODRAFT_76760 (A0A137PI86)
